Organism: Hyphomicrobium nitrativorans NL23. Proteins placed by automatic annotation (unreviewed entries).

Member: pyrroloquinoline-quinone synthase (EC 1.3.3.11). Genes: pqqC (W911_13135, V5SF35), pqqC (W911_11775, V5SG47)
  6-(2-amino-2-carboxyethyl)-7,8-dioxo-1,2,3,4,7,8-hexahydroquinoline-2,4-dicarboxylate + 3 O2 = pyrroloquinoline quinone + 2 H2O2 + 2 H2O + H(+) [RHEA:10692]
Member: PqqA peptide cyclase (EC 1.21.98.4). Genes: pqqE (W911_07355, V5SE48)
  [PQQ precursor protein] + S-adenosyl-L-methionine = E-Y cross-linked-[PQQ precursor protein] + 5'-deoxyadenosine + L-methionine + H(+) [RHEA:56836]
Other members. Genes: W911_00100 (V5S951), W911_04905 (V5SAS7), W911_00105 (V5SB53), W911_07350 (V5SCJ0), W911_07345 (V5SCM3), W911_05090 (V5SD67), W911_13125 (V5SE29), pqqB (W911_13130, V5SF65), W911_13375 (V5SF79)

Pathway: pyrroloquinoline quinone biosynthesis (cofactor biosynthesis) in Hyphomicrobium nitrativorans NL23.
